Organism: Drosophila melanogaster

Inferred computationally, by protein orthology, from the curated human pathway; names of forms and residue numbers follow that pathway's proteins.

Steps (the source gives no order):

1. SUMOylation of NPM1 with SUMO2,3
Reaction: Nlp + 2 UBE2I:SUMO2,UBE2I:SUMO3 => Nlp {sumoylated lysine at 263} + 2 lwr
Takes place in: nucleoplasm
Enzyme or catalyst: UBE2I:SUMO2,UBE2I:SUMO3, SUMO transferase activity (active unit: lwr)
Where:
  UBE2I:SUMO2,UBE2I:SUMO3 = any of SUMO2:UBE2I, SUMO3:UBE2I
  SUMO2:UBE2I = complex of Sumo(1-93) {S-(glycyl)-L-cysteine (Cys-Gly) at 93}, SUMO2-C93-UBE2I (lwr)
  SUMO2-C93-UBE2I (lwr): with S-(glycyl)-L-cysteine (Cys-Gly) at 93
  SUMO3:UBE2I = complex of Sumo(1-92) {S-(glycyl)-L-cysteine (Cys-Gly) at 92}, SUMO3-C93-UBE2I (lwr)
  SUMO3-C93-UBE2I (lwr): with S-(glycyl)-L-cysteine (Cys-Gly) at 93
Evidence (PubMed): 17535915, 25218447, 19240082

2. PRC1 SUMOylates CTBP1 with SUMO2,3
Reaction: CTBP1 + 2 UBE2I:SUMO2,UBE2I:SUMO3 => polySUMO2,3-K428-CTBP1 (CtBP) + 2 lwr
Takes place in: nucleoplasm
Enzyme or catalyst: PRC1 complex, SUMO transferase activity
Where:
  polySUMO2,3-K428-CTBP1 (CtBP): with sumoylated lysine at 428
  PRC1 complex = complex of Pc(1-389), Samuel, SCMH1-2 (Scm), Ghost homologue of BMI1,PCGF2, Sce
Evidence (PubMed): 20176810, 20098713

3. PIAS1 SUMOylates SAFB with SUMO2,3
Reaction: 4 UBE2I:SUMO2,UBE2I:SUMO3 + Saf-B => Saf-B {sumoylated lysine at 231, sumoylated lysine at 294} + 4 lwr
Takes place in: nucleoplasm
Enzyme or catalyst: Su(var)2-10(1-651), SUMO transferase activity
Evidence (PubMed): 21527249

Genes (10): CtBP, Nlp, Pc, Saf-B, Samuel, Sce, Scm, Su(var)2-10, Sumo, lwr

Name of the pathway: SUMOylation of transcription cofactors
Reactome R-DME-3899300

Part of: SUMO E3 ligases SUMOylate target proteins

Evidence (PubMed): 15209380, 16095902, 18031228, 19616654